A KEGG organism pathway
Organism: Pseudomonas azerbaijanorientalis (Prokaryotes > Bacteria > other Gammaproteobacteria > Pseudomonas)
Projected from a reference pathway through KEGG orthologs, so not all of it need apply to this organism.

[Reactions]
  L-Glutamate => L-Glutamyl 5-phosphate. ATP + L-Glutamate <=> ADP + L-Glutamyl 5-phosphate (R00239, EC 2.7.2.11). Catalysed by glutamate 5-kinase: proB (KSS91_24895).
  L-Glutamyl 5-phosphate => L-Glutamate 5-semialdehyde. L-Glutamate 5-semialdehyde + Orthophosphate + NADP+ <=> L-Glutamyl 5-phosphate + NADPH + H+ (R03313, EC 1.2.1.41). Catalysed by glutamate-5-semialdehyde dehydrogenase: KSS91_16695, KSS91_25445.

The pathway described above: Carbapenem biosynthesis - Pseudomonas azerbaijanorientalis
KEGG pathway paze00332
Class: Metabolism > Biosynthesis of other secondary metabolites
